Organism: Sphingobacterium paramultivorum. Proteins placed by automatic annotation (unreviewed entries).

Sub-pathway: pyridoxal 5'-phosphate from pyridoxine 5'-phosphate
Step 1 of 1: pyridoxal 5'-phosphate synthase (EC 1.4.3.5). Genes: pdxH (HS960_08170, A0A7G5E0V4)
  pyridoxine 5'-phosphate + O2 = pyridoxal 5'-phosphate + H2O2 [RHEA:15149]
  pyridoxamine 5'-phosphate + O2 + H2O = pyridoxal 5'-phosphate + H2O2 + NH4(+) [RHEA:15817]

Pathway: pyridoxal 5'-phosphate salvage (cofactor metabolism) in Sphingobacterium paramultivorum.
